A KEGG organism pathway
Organism: Montipora capricornis (leaf plate montipora) (Eukaryotes > Animals > other Eumetazoa > Cnidarians)
Derived from the reference map by orthology, which does not show that the pathway is active here.
Only part of this genome's gene assignments is listed here.

Reaction sequence 1
Step 1: Propanoyl-CoA => (S)-Methylmalonyl-CoA. ATP + Propanoyl-CoA + HCO3- <=> ADP + Orthophosphate + (S)-Methylmalonyl-CoA (R01859, EC 6.4.1.3). Catalysed by propionyl-CoA carboxylase alpha subunit: 138029403; propionyl-CoA carboxylase beta subunit: 138028211.
Step 2: (S)-Methylmalonyl-CoA => (R)-Methylmalonyl-CoA. (R)-Methylmalonyl-CoA <=> (S)-Methylmalonyl-CoA (R02765, EC 5.1.99.1). Catalysed by methylmalonyl-CoA/ethylmalonyl-CoA epimerase: 138049990.
Step 3: (R)-Methylmalonyl-CoA <=> Succinyl-CoA (R00833, EC 5.4.99.2). Catalysed by methylmalonyl-CoA mutase: 138038838.

Reaction sequence 2 (genes listed for only part of it)
Step 1: D-Ribulose 1,5-bisphosphate => 2-Phosphoglycolate + 3-Phospho-D-glycerate. Reaction R03140.
Step 2: 2-Phosphoglycolate => Glycolate. 2-Phosphoglycolate + H2O <=> Glycolate + Orthophosphate (R01334, EC 3.1.3.18). Catalysed by phosphoglycolate phosphatase: 138028499.
Step 3: Glycolate + Oxygen <=> Glyoxylate + Hydrogen peroxide (R00475, EC 1.1.3.15). Catalysed by (S)-2-hydroxy-acid oxidase: 138043119.
Step 4: Hydrogen peroxide => Oxygen. Reaction R00009.
Step 5: From the product of step 3: Glyoxylate + L-Glutamate => 2-Oxoglutarate + Glycine. Glycine + 2-Oxoglutarate <=> Glyoxylate + L-Glutamate (R00372, EC 2.6.1.44). Catalysed by alanine-glyoxylate transaminase / (R)-3-amino-2-methylpropionate-pyruvate transaminase: 138059025; alanine-glyoxylate transaminase / serine-glyoxylate transaminase / serine-pyruvate transaminase: 138052784.
  Alternative to step 5: Glyoxylate => Glycine. L-Alanine + Glyoxylate <=> Pyruvate + Glycine (R00369, EC 2.6.1.44). Catalysed by alanine-glyoxylate transaminase / (R)-3-amino-2-methylpropionate-pyruvate transaminase: 138059025; alanine-glyoxylate transaminase / serine-glyoxylate transaminase / serine-pyruvate transaminase: 138052784.
Step 6: Glycine => L-Serine. 5,10-Methylenetetrahydrofolate + Glycine + H2O <=> Tetrahydrofolate + L-Serine (R00945, EC 2.1.2.1). Catalysed by glycine hydroxymethyltransferase: 138041892, 138059141.
Step 7: L-Serine + Glyoxylate <=> Hydroxypyruvate + Glycine (R00588, EC 2.6.1.45). Catalysed by alanine-glyoxylate transaminase / serine-glyoxylate transaminase / serine-pyruvate transaminase: 138052784.
Step 8: Hydroxypyruvate => D-Glycerate. D-Glycerate + NAD+ <=> Hydroxypyruvate + NADH + H+ (R01388, EC 1.1.1.81). Catalysed by glyoxylate/hydroxypyruvate reductase: 138021715. Alternatively: D-Glycerate + NADP+ <=> Hydroxypyruvate + NADPH + H+ (R01392, EC 1.1.1.79, 1.1.1.81). Catalysed by glyoxylate/hydroxypyruvate reductase: 138021715.
Step 9: D-Glycerate => 3-Phospho-D-glycerate. Reaction R01514.
Step 10: From the product of step 7: Glycine => Ammonia. Glycine + Tetrahydrofolate + NAD+ <=> 5,10-Methylenetetrahydrofolate + Ammonia + CO2 + NADH + H+ (R01221, EC 1.4.1.27). Catalysed by glycine cleavage system P protein (glycine dehydrogenase): 138022854, 138024999; dihydrolipoyl dehydrogenase: 138014980; glycine cleavage system H protein: 138019204.

Reaction sequence 3 (genes listed for only part of it)
Step 1: Acetyl-CoA + Oxaloacetate <=> Citrate. Citrate + CoA <=> Acetyl-CoA + H2O + Oxaloacetate (R00351, EC 2.3.3.1). Catalysed by citrate synthase: 138041796.
Step 2: Citrate <=> cis-Aconitate. Reaction R01325.
Step 3: cis-Aconitate <=> Isocitrate. Reaction R01900.
Step 4: Isocitrate => Glyoxylate. Reaction R00479.
Step 5: Acetyl-CoA + Glyoxylate <=> (S)-Malate. (S)-Malate + CoA <=> Acetyl-CoA + H2O + Glyoxylate (R00472, EC 2.3.3.9). Catalysed by malate synthase: 138047482.
Step 6: (S)-Malate <=> Oxaloacetate. (S)-Malate + NAD+ <=> Oxaloacetate + NADH + H+ (R00342, EC 1.1.1.37). Catalysed by malate dehydrogenase: 138026729; malate dehydrogenase: 138045101.

Further reactions
  Acetyl-CoA => Acetoacetyl-CoA. 2 Acetyl-CoA <=> CoA + Acetoacetyl-CoA (R00238, EC 2.3.1.9). Catalysed by acetyl-CoA C-acetyltransferase: 138052542, 138052652.
  (2S)-Ethylmalonyl-CoA <=> (2R)-Ethylmalonyl-CoA (R09979, EC 5.1.99.1). Catalysed by methylmalonyl-CoA/ethylmalonyl-CoA epimerase: 138049990.
  Glycolate <=> Glyoxylate. Glycolate + NADP+ <=> Glyoxylate + NADPH + H+ (R00465, EC 1.1.1.79). Catalysed by glyoxylate/hydroxypyruvate reductase: 138021715.
  L-Glutamate => L-Glutamine. ATP + L-Glutamate + Ammonia <=> ADP + Orthophosphate + L-Glutamine (R00253, EC 6.3.1.2). Catalysed by glutamine synthetase: 138024935.
  Hydroxypyruvate <=> 2-Hydroxy-3-oxopropanoate (R01394, EC 5.3.1.22). Catalysed by hydroxypyruvate isomerase: 138023970.
  D-Glycerate => 2-Phospho-D-glycerate. D-Glycerate + ATP <=> 2-Phospho-D-glycerate + ADP (R08572, EC 2.7.1.165). Catalysed by glycerate 2-kinase: 138015059.
  Acetate => Acetyl-CoA. ATP + Acetate + CoA <=> AMP + Diphosphate + Acetyl-CoA (R00235, EC 6.2.1.1). Catalysed by acetyl-CoA synthetase: 138026878, 138045201.
  N-Formylderivatives => Formate. L-Formylkynurenine + H2O <=> Formate + L-Kynurenine (R01959, EC 3.5.1.9). Catalysed by arylformamidase: 138051323.

The pathway described above: Glyoxylate and dicarboxylate metabolism - Montipora capricornis (leaf plate montipora)
KEGG pathway mcaz00630
Class: Metabolism > Carbohydrate metabolism

Modules complete in this genome
  Propanoyl-CoA metabolism, propanoyl-CoA => succinyl-CoA (M00741)
